DTDP-L-rhamnose biosynthesis in Longimonas halophila

Class: Carbohydrate biosynthesis. Proteins placed by automatic annotation (unreviewed entries).

Member: dTDP-4-dehydrorhamnose 3,5-epimerase (EC 5.1.3.13). Genes: rfbC (CRI93_00565, A0A2H3NSP9), rfbC (CRI93_00585, A0A2H3P105)
  dTDP-4-dehydro-6-deoxy-alpha-D-glucose = dTDP-4-dehydro-beta-L-rhamnose [RHEA:16969]
Member: dTDP-4-dehydrorhamnose reductase (EC 1.1.1.133). Genes: rfbD (CRI93_07700, A0A2H3NM25)
  dTDP-beta-L-rhamnose + NADP(+) = dTDP-4-dehydro-beta-L-rhamnose + NADPH + H(+) [RHEA:21796]
